Organism: Chytriomyces confervae. Proteins placed by automatic annotation (unreviewed entries).

Member: sulfate adenylyltransferase (EC 2.7.7.4); adenylyl-sulfate kinase (EC 2.7.1.25). Genes: MET3 (CcCBS67573_g08419, A0A507EKT2)
  sulfate + ATP + H(+) = adenosine 5'-phosphosulfate + diphosphate [RHEA:18133]
  adenosine 5'-phosphosulfate + ATP = 3'-phosphoadenylyl sulfate + ADP + H(+) [RHEA:24152]

Pathway: sulfate assimilation (sulfur metabolism) in Chytriomyces confervae.
